Pathway: Biotin metabolism - Microcella daejeonensis
KEGG pathway mdb00780
Organism: Microcella daejeonensis (Prokaryotes > Bacteria > Actinomycetota > Microcella)
Derived from the reference map by orthology, which does not show that the pathway is active here.
Class: Metabolism > Metabolism of cofactors and vitamins

Biotin (vitamin H or vitamin B7) is the essential cofactor of biotin-dependent carboxylases, such as pyruvate carboxylase and acetyl-CoA carboxylase. Mammals cannot synthesize biotin, while in bacteria, fungi, and plants it is synthesized from pimelate thioester through different pathways. In E. coli and many organisms, pimelate thioester is derived from malonyl-ACP. The pathway starts with the methylation to malonyl-ACP methyl ester, followed by the fatty acid chain elongation cycle to form pimeloyl-ACP methyl ester, which is then demethylated to form pimeloyl-ACP. Pimeloyl-ACP is converted to biotin through the final four steps in the biotin bicyclic ring assembly, which are conserved among biotin-producing organisms. In B. subtilis, biotin is derived from pimeloyl-ACP formed by oxidative cleavage of long-chain acyl-ACPs. Some bacteria synthesize biotin from pimeloyl-CoA derived from pimelate. Biotin is covalently attached to biotin-dependent carboxylase by biotin protein ligase, also known as holocarboxylase synthase in mammals, to form an active holocarboxylase. After degradation of the biotinylated carboxylase into biocytin, it is further degraded by biotinidase to release free biotin, which is recycled in holocarboxylase synthesis. Biotin is catabolized by beta-oxidation of the valeric acid side chain or oxidation of sulfur in the heterocyclic ring.

Reactions
- Malonyl-[acp] methyl ester => 3-Ketoglutaryl-[acp] methyl ester. Malonyl-[acp] methyl ester + Malonyl-[acyl-carrier protein] <=> 3-Ketoglutaryl-[acp] methyl ester + CO2 + Acyl-carrier protein (R10115, EC 2.3.1.179). Catalysed by 3-oxoacyl-[acyl-carrier-protein] synthase II: OVN18_11195.
- 3-Ketoglutaryl-[acp] methyl ester => 3-Hydroxyglutaryl-[acp] methyl ester. 3-Ketoglutaryl-[acp] methyl ester + NADPH + H+ <=> 3-Hydroxyglutaryl-[acp] methyl ester + NADP+ (R10116, EC 1.1.1.100). Catalysed by 3-oxoacyl-[acyl-carrier protein] reductase: OVN18_05035, OVN18_08485, fabG (OVN18_12080).
- Glutaryl-[acp] methyl ester => 3-Ketopimeloyl-[acp] methyl ester. Glutaryl-[acp] methyl ester + Malonyl-[acyl-carrier protein] <=> 3-Ketopimeloyl-[acp] methyl ester + CO2 + Acyl-carrier protein (R10119, EC 2.3.1.179). Catalysed by 3-oxoacyl-[acyl-carrier-protein] synthase II: OVN18_11195.
- 3-Ketopimeloyl-[acp] methyl ester => 3-Hydroxypimeloyl-[acp] methyl ester. 3-Ketopimeloyl-[acp] methyl ester + NADPH + H+ <=> 3-Hydroxypimeloyl-[acp] methyl ester + NADP+ (R10120, EC 1.1.1.100). Catalysed by 3-oxoacyl-[acyl-carrier protein] reductase: OVN18_05035, OVN18_08485, fabG.
- Biotin => Biotinyl-5'-AMP. ATP + Biotin <=> Diphosphate + Biotinyl-5'-AMP (R01074, EC 6.3.4.15). Catalysed by BirA family transcriptional regulator, biotin operon repressor / biotin---[acetyl-CoA-carboxylase] ligase: OVN18_02395.
- Biotinyl-5'-AMP => Holo-[carboxylase]. Biotinyl-5'-AMP + Apo-[carboxylase] <=> AMP + Holo-[carboxylase] (R05145, EC 6.3.4.15). Catalysed by BirA family transcriptional regulator, biotin operon repressor / biotin---[acetyl-CoA-carboxylase] ligase: OVN18_02395.
